Organism: Azospirillum brasilense Sp 7, genome GCF_001315015.1 (Alphaproteobacteria); 6 of 8 orthologous groups of one pathway present.

- UbiE, Ubiquinone/menaquinone biosynthesis C-methylase UbiE/MenG (COG2226): AMK58_RS00875 (WP_079285102.1, 269 aa), AMK58_RS02030 (WP_035669410.1, 283 aa), AMK58_RS08815 (WP_035674292.1, 327 aa), AMK58_RS09020 (WP_059398818.1, 279 aa), AMK58_RS11875 (WP_035671384.1, 360 aa), AMK58_RS12845 (WP_035669533.1, 298 aa), AMK58_RS13625 (WP_051141123.1, 112 aa), AMK58_RS13920 (WP_051140534.1, 273 aa), AMK58_RS18170 (WP_035679133.1, 254 aa), AMK58_RS19205 (WP_035678754.1, 258 aa), AMK58_RS21635 (WP_059399399.1, 257 aa), AMK58_RS22105 (WP_035679686.1, 204 aa), AMK58_RS23035 (WP_035679398.1, 275 aa), AMK58_RS23995 (WP_035669675.1, 211 aa), AMK58_RS26555 (WP_051140975.1, 227 aa), AMK58_RS27275 (WP_035682570.1, 469 aa), AMK58_RS28810 (WP_035683160.1, 494 aa), AMK58_RS30175 (WP_079285533.1, 291 aa)
- BioF, 7-keto-8-aminopelargonate synthetase (COG0156; EC 2.3.1.47): AMK58_RS12145 (WP_059398933.1, 404 aa), AMK58_RS27265 (WP_035682568.1, 393 aa), AMK58_RS28620 (WP_059399801.1, 404 aa)
- BioA, Adenosylmethionine-8-amino-7-oxononanoate aminotransferase (COG0161; EC 2.6.1.62): AMK58_RS12135 (WP_035675507.1, 466 aa), AMK58_RS22950 (WP_051140672.1, 453 aa), AMK58_RS27280 (WP_035682572.1, 434 aa)
- BioD, Dethiobiotin synthetase (COG0132; EC 6.3.3.3): AMK58_RS27275 (WP_035682570.1, 469 aa)
- BioB, Biotin synthase (COG0502; EC 2.8.1.6): AMK58_RS27285 (WP_051140945.1, 330 aa)
- BirA2, Biotin-protein ligase (COG0340; EC 6.3.4.15): AMK58_RS06190 (WP_035673027.1, 264 aa), AMK58_RS21275 (WP_051140548.1, 201 aa)
Not found in this genome: CypX (COG2124), BioW (COG1424)

Pathway or system: Biotin biosynthesis.
